IMP biosynthesis via de novo pathway in Streptomyces marincola

Class: Purine metabolism. Proteins placed by automatic annotation (unreviewed entries).

Sub-pathway: IMP from 5-formamido-1-(5-phospho-D-ribosyl)imidazole-4-carboxamide
Step 1 of 1: IMP cyclohydrolase (EC 3.5.4.10); phosphoribosylaminoimidazolecarboxamide formyltransferase (EC 2.1.2.3). Genes: purH (CAG99_08915, A0A1W7CVZ6)
  IMP + H2O = 5-formamido-1-(5-phospho-D-ribosyl)imidazole-4-carboxamide [RHEA:18445]
  (6R)-10-formyltetrahydrofolate + 5-amino-1-(5-phospho-beta-D-ribosyl)imidazole-4-carboxamide = 5-formamido-1-(5-phospho-D-ribosyl)imidazole-4-carboxamide + (6S)-5,6,7,8-tetrahydrofolate [RHEA:22192]

Sub-pathway: N(1)-(5-phospho-D-ribosyl)glycinamide from 5-phospho-alpha-D-ribose 1-diphosphate
Step 1 of 2: amidophosphoribosyltransferase (EC 2.4.2.14). Genes: purF (CAG99_12395, A0A1W7D5P8)
  5-phospho-beta-D-ribosylamine + L-glutamate + diphosphate = 5-phospho-alpha-D-ribose 1-diphosphate + L-glutamine + H2O [RHEA:14905]
Step 2 of 2: phosphoribosylamine--glycine ligase (EC 6.3.4.13). Genes: purD (CAG99_12485, A0A1W7CXP1)
  5-phospho-beta-D-ribosylamine + glycine + ATP = N(1)-(5-phospho-beta-D-ribosyl)glycinamide + ADP + phosphate + H(+) [RHEA:17453]

Sub-pathway: N(2)-formyl-N(1)-(5-phospho-D-ribosyl)glycinamide from N(1)-(5-phospho-D-ribosyl)glycinamide (10-formyl THF route)
Step 1 of 1: phosphoribosylglycinamide formyltransferase 1 (EC 2.1.2.2). Genes: purN (CAG99_08920, A0A1W7CWB3)
  N(1)-(5-phospho-beta-D-ribosyl)glycinamide + (6R)-10-formyltetrahydrofolate = N(2)-formyl-N(1)-(5-phospho-beta-D-ribosyl)glycinamide + (6S)-5,6,7,8-tetrahydrofolate + H(+) [RHEA:15053]

Sub-pathway: 5-amino-1-(5-phospho-D-ribosyl)imidazole from N(2)-formyl-N(1)-(5-phospho-D-ribosyl)glycinamide
Step 1 of 2: phosphoribosylformylglycinamidine synthase (EC 6.3.5.3). Genes: purL (CAG99_12420, A0A1W7CXN2), purS (CAG99_12430, A0A1W7CXW0)
  N(2)-formyl-N(1)-(5-phospho-beta-D-ribosyl)glycinamide + L-glutamine + ATP + H2O = 2-formamido-N(1)-(5-O-phospho-beta-D-ribosyl)acetamidine + L-glutamate + ADP + phosphate + H(+) [RHEA:17129]
Step 1 of 2: phosphoribosylformylglycinamidine synthase (EC 6.3.5.3); glutaminase (EC 3.5.1.2). Genes: purQ (CAG99_12425, A0A1W7CXN1)
  N(2)-formyl-N(1)-(5-phospho-beta-D-ribosyl)glycinamide + L-glutamine + ATP + H2O = 2-formamido-N(1)-(5-O-phospho-beta-D-ribosyl)acetamidine + L-glutamate + ADP + phosphate + H(+) [RHEA:17129]
  L-glutamine + H2O = L-glutamate + NH4(+) [RHEA:15889]
Step 2 of 2: phosphoribosylformylglycinamidine cyclo-ligase (EC 6.3.3.1). Genes: purM (CAG99_12390, A0A1W7CXN0)
  2-formamido-N(1)-(5-O-phospho-beta-D-ribosyl)acetamidine + ATP = 5-amino-1-(5-phospho-beta-D-ribosyl)imidazole + ADP + phosphate + H(+) [RHEA:23032]

Sub-pathway: 5-amino-1-(5-phospho-D-ribosyl)imidazole-4-carboxylate from 5-amino-1-(5-phospho-D-ribosyl)imidazole (N5-CAIR route)
Step 1 of 2: 5-(carboxyamino)imidazole ribonucleotide synthase (EC 6.3.4.18). Genes: purK (CAG99_17170, A0A1W7CZZ4)
  5-amino-1-(5-phospho-beta-D-ribosyl)imidazole + hydrogencarbonate + ATP = 5-carboxyamino-1-(5-phospho-D-ribosyl)imidazole + ADP + phosphate + 2 H(+) [RHEA:19317]
Step 2 of 2: 5-(carboxyamino)imidazole ribonucleotide mutase (EC 5.4.99.18). Genes: purE (CAG99_17175, A0A1W7CZV2)
  5-carboxyamino-1-(5-phospho-D-ribosyl)imidazole + H(+) = 5-amino-1-(5-phospho-D-ribosyl)imidazole-4-carboxylate [RHEA:13193]

Sub-pathway: 5-amino-1-(5-phospho-D-ribosyl)imidazole-4-carboxamide from 5-amino-1-(5-phospho-D-ribosyl)imidazole-4-carboxylate
Step 1 of 2: phosphoribosylaminoimidazolesuccinocarboxamide synthase (EC 6.3.2.6). Genes: purC (CAG99_12470, A0A1W7CXJ8)
  5-amino-1-(5-phospho-D-ribosyl)imidazole-4-carboxylate + L-aspartate + ATP = (2S)-2-[5-amino-1-(5-phospho-beta-D-ribosyl)imidazole-4-carboxamido]succinate + ADP + phosphate + 2 H(+) [RHEA:22628]
Step 2 of 2: adenylosuccinate lyase (EC 4.3.2.2). Genes: CAG99_26470 (A0A1W7D474)
  (2S)-2-[5-amino-1-(5-phospho-beta-D-ribosyl)imidazole-4-carboxamido]succinate = 5-amino-1-(5-phospho-beta-D-ribosyl)imidazole-4-carboxamide + fumarate [RHEA:23920]
  N(6)-(1,2-dicarboxyethyl)-AMP = fumarate + AMP [RHEA:16853]

Sub-pathway: formate from 10-formyl-5,6,7,8-tetrahydrofolate
Step 1 of 1: formyltetrahydrofolate deformylase (EC 3.5.1.10). Genes: purU (CAG99_16045, A0A1W7D5M8)
  (6R)-10-formyltetrahydrofolate + H2O = (6S)-5,6,7,8-tetrahydrofolate + formate + H(+) [RHEA:19833]
